A KEGG organism pathway
Organism: Lepisosteus oculatus (spotted gar) (Eukaryotes > Animals > Fishes > other Actinopterygii)
Projected from a reference pathway through KEGG orthologs, so not all of it need apply to this organism.

## Interactions and regulation (reference wiring, genes placed by orthology)
* nfs1 activates mpst.
* mpst activates mocs3.
* ctu1 activates ctu2.
* nfs1 activates mocs3.
* urm1 activates mocs3.
* 102686397 [MOCS2B] binds mocs3 and 102686597 [MOCS2A].

## Genes
* mpst (102683333): 3-mercaptopyruvate sulfurtransferase [K01011; EC 2.8.1.1, 2.8.1.2]
* 102686397: molybdopterin synthase catalytic subunit-like [K03635; EC 2.8.1.12]
* nfs1 (102689634): cysteine desulfurase, mitochondrial [K04487; EC 2.8.1.7]
* mocs3 (102689367): adenylyltransferase and sulfurtransferase MOCS3 [K11996; EC 2.7.7.80, 2.8.1.11]
* urm1 (102682202): ubiquitin-related modifier 1 isoform X4 [K12161]
* ctu1 (102682338): cytoplasmic tRNA 2-thiolation protein 1 [K14168; EC 2.7.7.-]
* ctu2 (102694254): cytoplasmic tRNA 2-thiolation protein 2 [K14169]
* 102686597: molybdopterin synthase sulfur carrier subunit [K21232]

The pathway described above: Sulfur relay system - Lepisosteus oculatus (spotted gar)
KEGG pathway loc04122
Class: Genetic Information Processing > Folding, sorting and degradation
